Subunit: FHL3
Organism: Homo sapiens

Predicted complexes listed under this subunit:
1. FHL3, MRTFB [hu.MAP2]
2. FHL3, SHKBP1, MTUS1, MRTFB [hu.MAP]
3. FHL3, HIPK1, RHBDF1, MRTFB, THSD7A [hu.MAP3]
4. AMH, FHL3, HIPK1, RHBDF1, MRTFB, THSD7A [hu.MAP3]